Glycogen biosynthesis in Centipeda infelix ATCC 43532

Class: Glycan biosynthesis. Proteins placed by automatic annotation (unreviewed entries).

Member: glucose-1-phosphate adenylyltransferase (EC 2.7.7.27). Genes: glgC (HMPREF9334_01911, G5GRN0)
  alpha-D-glucose 1-phosphate + ATP + H(+) = ADP-alpha-D-glucose + diphosphate [RHEA:12120]
Member: starch synthase (EC 2.4.1.21). Genes: glgA (HMPREF9334_01915, G5GRN4)
  [(1->4)-alpha-D-glucosyl](n) + ADP-alpha-D-glucose = [(1->4)-alpha-D-glucosyl](n+1) + ADP + H(+) [RHEA:18189]
Other members. Genes: glgB (HMPREF9334_01914, G5GRN3)
